# Staphylococcus sciuri subsp. sciuri NCTC12103

Carbohydrate-active enzymes of this genome, by CAZy family (locus or protein name [GenBank protein]).
Taxonomy ID: 147467
Lineage: cellular organisms; Bacteria; Bacillati; Bacillota; Bacilli; Caryophanales; Staphylococcaceae; Mammaliicoccus; Mammaliicoccus sciuri
Glycoside Hydrolases (GH) in 28 proteins; GlycosylTransferases (GT) in 25 proteins; Carbohydrate Esterases (CE) in 1 proteins; Carbohydrate-Binding Modules (CBM) in 7 proteins

GH1
  NCTC12103_00126 (Bglh_1) [SQE47843.1]
  NCTC12103_00395 (Bgla_1) [SQE49331.1]
  NCTC12103_02532 (Lacg_2) [SQE51571.1]
  NCTC12103_02498 (Bglh_2) [SQE51537.1]
  NCTC12103_02499 (Bglh_3) [SQE51538.1]
  NCTC12103_01534 (Lacg_1) [SQE50590.1]
  NCTC12103_02428 (Bgla_2) [SQE51467.1]
GH2
  NCTC12103_00448 (UidA) [SQE49512.1]
GH4
  NCTC12103_02508 (Glva_2) [SQE51547.1]
  NCTC12103_02474 (Glva_1) [SQE51513.1]
GH13
  NCTC12103_02761 (TreA) [SQE51775.1]
  NCTC12103_00729 (MalA) [SQE49848.1]
  NCTC12103_00356 (Mall_1) [SQE49240.1]
GH25
  NCTC12103_02576 [SQE51614.1]
GH31
  NCTC12103_01031 (YicI) [SQE50114.1]
GH32
  NCTC12103_00869 (ScrB) [SQE49981.1]
GH35
  NCTC12103_00344 (BgA) [SQE49218.1]
GH73
  NCTC12103_02021 (SpsC) [SQE51070.1]
  NCTC12103_02050 (Atl_3) (fragment) [SQE51098.1]
  NCTC12103_01114 (GaD) [SQE50187.1]
  NCTC12103_00603 (Atl_1) [SQE49722.1]
  NCTC12103_02049 (Atl_2) (fragment) [SQE51097.1]
GH101
  NCTC12103_01812 (SpsG) [SQE50864.1]
GH170
  NCTC12103_00459 [SQE49537.1]
  NCTC12103_00573 [SQE49692.1]
GHnc
  NCTC12103_02483 (Scea_2) [SQE51522.1]
  NCTC12103_02113 (Mall_2) [SQE51156.1]
  NCTC12103_00372 (SceD) [SQE49276.1]
GT2
  NCTC12103_00130 (CrtQ) [SQE47847.1]
  NCTC12103_02002 (HyaD) [SQE51051.1]
  NCTC12103_01670 (IcaA) [SQE50723.1]
  NCTC12103_02008 (TagX) [SQE51057.1]
  NCTC12103_01727 (YfdH) [SQE50780.1]
  NCTC12103_01996 [SQE51045.1]
GT4
  NCTC12103_01991 (MshA) [SQE51040.1]
  NCTC12103_00156 (Tage_2) [SQE47897.1]
  NCTC12103_00052 (Tage_1) [SQE47724.1]
  NCTC12103_02000 (Tage_3) [SQE51049.1]
  NCTC12103_01464 (PimB) [SQE50524.1]
  NCTC12103_01993 [SQE51042.1]
  NCTC12103_02487 (Tage_4) [SQE51526.1]
GT8
  NCTC12103_00157 (Gtfb2) [SQE47899.1]
  NCTC12103_00053 [SQE47725.1]
GT26
  NCTC12103_02017 (TagA) [SQE51066.1]
GT28
  NCTC12103_01503 (MurG) [SQE50561.1]
  NCTC12103_02072 (UgtP) [SQE51116.1]
GT51
  NCTC12103_01168 (PbpD) [SQE50239.1]
  NCTC12103_01472 (PonA) [SQE50532.1]
  NCTC12103_00978 (MgT) [SQE50090.1]
GT119
  NCTC12103_00823 (RodA) [SQE49940.1]
  NCTC12103_01919 (Ftsw_2) [SQE50969.1]
  NCTC12103_01817 (Ftsw_1) [SQE50869.1]
GTnc
  NCTC12103_01653 (Tagf_1) [SQE50706.1]
CE9
  NCTC12103_01042 (NagA) [SQE50125.1]
CBM50
  NCTC12103_02169 (LytE) [SQE51212.1]
  NCTC12103_02222 (Atl_4) [SQE51264.1]
  NCTC12103_01438 (EbpS) [SQE50498.1]
CBM50+CBM50
  NCTC12103_00557 (SsaA) [SQE49676.1]
  NCTC12103_02286 (Ssaa2_4) [SQE51326.1]
  NCTC12103_00813 (Scea_1) [SQE49931.1]
CBM50+CBM50+CBM50
  NCTC12103_00737 (Sle1) [SQE49856.1]